AMP biosynthesis via salvage pathway in Georgenia yuyongxinii

Class: Purine metabolism. Proteins placed by automatic annotation (unreviewed entries).

Sub-pathway: AMP from ADP
Step 1 of 1: adenylate kinase (EC 2.7.4.3). Genes: adk (FJ693_11360, A0A552WQF7)
  AMP + ATP = 2 ADP [RHEA:12973]

Sub-pathway: AMP from adenine
Step 1 of 1: adenine phosphoribosyltransferase (EC 2.4.2.7). Genes: apt (FJ693_18770, A0A552WKF6)
  AMP + diphosphate = 5-phospho-alpha-D-ribose 1-diphosphate + adenine [RHEA:16609]
